Protein sumoylation in Tenebrio molitor

Class: Protein modification. Proteins placed by automatic annotation (unreviewed entries).

Other members. Genes: GEV33_006016 (A0A8J6HDF6)
